Organism: Filifactor alocis ATCC 35896. Proteins placed by automatic annotation (unreviewed entries).

Sub-pathway: glycine from L-serine
Step 1 of 1: glycine hydroxymethyltransferase (EC 2.1.2.1). Genes: glyA (HMPREF0389_00429, D6GS73)
  (6R)-5,10-methylene-5,6,7,8-tetrahydrofolate + glycine + H2O = (6S)-5,6,7,8-tetrahydrofolate + L-serine [RHEA:15481]

Pathway: glycine biosynthesis (amino-acid biosynthesis) in Filifactor alocis ATCC 35896.
